EMBL GEMs Microbacterium chocolatum SIT 101: Carbohydrates and related molecules
Organism: Microbacterium chocolatum SIT 101
8 reactions and 4 genes.
The model file names no subsystems; reactions are grouped by the subsystem or pathway that their identifiers have in BiGG, VMH, KEGG or MetaCyc, so a group may be only a fragment of its pathway.

1. Aldehyde dehydrogenase  propanal  NAD (ALDD3)
   H2O + NAD+ + Propanal => 2 H+ + NADH + Propionate (n-C3:0)  (cytosol)
   Genes: WP_053549002.1

2. Aldehyde dehydrogenase  aminoacetaldehyde  NAD (ALDD31_1)
   H2O + NAD+ + Aminoacetaldehyde => Glycine + H+ + NADH  (cytosol)
   Genes: WP_053549002.1

3. Aldehyde dehydrogenase  hexanal  NAD (ALDD6), EC 1.2.1.3, 1.2.1.36, 1.2.1.48
   H2O + NAD+ + Hexanal => 2 H+ + Hexanoate (n-C6:0) + NADH  (cytosol)
   Genes: WP_053549002.1

4. Arabinose reductase (ARABRr), EC 1.1.1.2, 1.1.1.21
   L-Arabinose + H+ + NADPH <=> NADP+ + L Arabinitol  (cytosol)
   Genes: WP_053547130.1

5. Inositol catabolic reactions  lumped (INSCR)
   ATP + 2-Inosose => ADP + Dihydroxyacetone phosphate + 2 H+ + Malonate semialdehyde  (cytosol)

6. Alpha N arabinofuranosidase (LAAF)
   3 H2O + Alpha L Arabinan => 3 L-Arabinose  (extracellular space)
   Genes: WP_053547108.1

7. Maltodextrin glucosidase  dextrin (MLTG6)
   2 H2O + Dextrin => 2 D-Glucose  (cytosol)
   Genes: WP_064319197.1

8. B phosphoglucomutase (PGMT_B), EC 5.4.2.6
   Beta D glucose 6 phosphate <=> Beta D Glucose 1 phosphate  (cytosol)